Organism: Streptomyces candidus. Proteins placed by automatic annotation (unreviewed entries).

Sub-pathway: carbamoyl phosphate from L-arginine
Step 1 of 2: arginine deiminase (EC 3.5.3.6). Genes: arcA (HNQ79_000787, A0A7X0LNC4)
  L-arginine + H2O = L-citrulline + NH4(+) [RHEA:19597]

Pathway: L-arginine degradation via ADI pathway (amino-acid degradation) in Streptomyces candidus.
